Oxidative phosphorylation in Nyctibius grandis

Class: Energy metabolism. Proteins placed by automatic annotation (unreviewed entries).

Other members. Genes: Cox6a1_0 (NYCGRA_R14511, A0A7L2G456), Cox6a1_1 (NYCGRA_R01658, A0A7L2G4Z0), Cox7b (NYCGRA_R08870, A0A7L2GBS2), Cox4i1 (NYCGRA_R10922, A0A7L2GNC7), Cox5a (NYCGRA_R03493, A0A7L2GTX4)
